# Apoptosis - fly - Bombus pascuorum (common carder bee)
KEGG pathway bpas04214
Organism: Bombus pascuorum (common carder bee) (Eukaryotes > Animals > Insects > Hymenoptera)
The steps and any description are KEGG's general ones. This genome's genes are matched to them by orthology.
Class: Cellular Processes > Cell growth and death

Interactions and regulation (reference wiring, genes placed by orthology):
Key: -> activation, -| inhibition, => induced expression, =| repressed expression, --- binding, -+- dissociation, ..> indirect effect, -/- lost interaction, ... state change.
Ecr => Dronc; Eip74EF; br; Eip93F
Eip93F => Dark; Dronc; 132909620 [CASP7]/132916435 [CASP7]
br => Dronc; 132909620 [CASP7]/132916435 [CASP7]
Eip74EF => 132909620 [CASP7]/132916435 [CASP7]
PEK -> crc
crc -| 132910532 [XIAP] group (132910532 [XIAP], 132910555 [XIAP], 132910558 [XIAP], 132910559 [XIAP], 132910560 [XIAP], 132910561 [XIAP], 132915322 [XIAP], 132915325 [XIAP]) (repression)
132910532 [XIAP] group -| 132909620 [CASP7]/132916435 [CASP7]; Traf4
132910532 [XIAP] group -| Dronc (ubiquitination)
Dronc -> 132909620 [CASP7]/132916435 [CASP7]
132909620 [CASP7]/132916435 [CASP7] -| bic; 132904535 [LMNB]; eIF5; Parp1
Traf4 -> Ask1
Ask1 -> bsk (indirect effect)
bsk -> Jra; kay (phosphorylation)
kay => 132913033 [DUSP10]
132913033 [DUSP10] -| bsk
Jra => 132913033 [DUSP10]
HtrA2 -| 132910532 [XIAP] group
Dark -> Dronc
Dredd -> 132909620 [CASP7]/132916435 [CASP7]
Egfr -> Ras85D
Ras85D -> Raf
Raf -> rl
the complex of hpo + 132912804 [SAV1] + wts -| 132910532 [XIAP] group (repression)
egr -> wgn
wgn -> 132909841 [TRAF6]
132909841 [TRAF6] -> the complex of Tab2 + 132912614 [MAP3K7]
132912614 [MAP3K7] -> 132905483 [MAP2K7] (phosphorylation)
132905483 [MAP2K7] -> bsk (phosphorylation)

Genes:
bic (132906477): nascent polypeptide-associated complex subunit beta [K01527]
Dark (132907738): apoptotic protease-activating factor [K02084]
br (132911503): broad-complex core protein [K02174]
132909841: TNF receptor-associated factor 6-like [K03175; EC 2.3.2.27]
eIF5 (132906540): translation initiation factor 5 [K03262]
Egfr (132910452): epidermal growth factor receptor isoform X1 [K04361; EC 2.7.10.1]
Raf (132905244): raf homolog serine/threonine-protein kinase Raf [K04365; EC 2.7.11.1]
rl (132905579): mitogen-activated protein kinase 1 [K04371; EC 2.7.11.24]
crc (132908919): cyclic AMP-dependent transcription factor ATF-4 [K04374]
132909620: caspase-1-like [K04397; EC 3.4.22.60]
132916435: caspase-1-like isoform X1 [K04397; EC 3.4.22.60]
Dredd (132910296): caspase-8-like [K04398; EC 3.4.22.61]
Tab2 (132913219): TAK1-binding protein 2 [K04404]
hpo (132909065): serine/threonine kinase 3 [K04412]
Ask1 (132912223): mitogen-activated protein kinase kinase kinase 15 isoform X1 [K04426; EC 2.7.11.25]
132912614: mitogen-activated protein kinase kinase kinase 7-like [K04427; EC 2.7.11.25]
132905483: dual specificity mitogen-activated protein kinase kinase hemipterous-like [K04431; EC 2.7.12.2]
bsk (132905511): stress-activated protein kinase JNK isoform X1 [K04440; EC 2.7.11.24]
Jra (132906288): transcription factor AP-1 [K04448]
132910532: baculoviral IAP repeat-containing protein 3-like [K04725; EC 2.3.2.27]
132910555: LOW QUALITY PROTEIN: E3 ubiquitin-protein ligase XIAP-like [K04725; EC 2.3.2.27]
132910558: baculoviral IAP repeat-containing protein 3-like [K04725; EC 2.3.2.27]
132910559: baculoviral IAP repeat-containing protein 3-like [K04725; EC 2.3.2.27]
132910560: baculoviral IAP repeat-containing protein 7-A-like [K04725; EC 2.3.2.27]
132910561: baculoviral IAP repeat-containing protein 3-like [K04725; EC 2.3.2.27]
132915322: E3 ubiquitin-protein ligase XIAP-like [K04725; EC 2.3.2.27]
132915325: E3 ubiquitin-protein ligase XIAP-like [K04725; EC 2.3.2.27]
AIF (132907583): apoptosis-inducing factor 1 [K04727; EC 1.-.-.-]
tefu (132909225): serine-protein kinase ATM isoform X1 [K04728; EC 2.7.11.1]
Tspo (132904887): translocator protein [K05770]
Marf (132907355): mitofusin 2 [K06030; EC 3.6.5.-]
132913805: serine/threonine-protein kinase atr-like [K06640; EC 2.7.11.1]
132904535: lamin B [K07611]
Ras85D (132908051): ras-like protein 1 [K07827]
Miro (132906819): mitochondrial Rho GTPase 1 [K07870; EC 3.6.5.-]
HtrA2 (132912017): serine protease HTRA2, mitochondrial [K08669; EC 3.4.21.108]
CytC (132904932): cytochrome c [K08738]
132904936: cytochrome c-1-like [K08738]
wts (132909845): serine/threonine-protein kinase Warts-like [K08791; EC 2.7.11.1]
PEK (132916831): eukaryotic translation initiation factor 2-alpha kinase [K08860; EC 2.7.11.1]
kay (132912515): fos-like antigen, invertebrate [K09031]
Eip74EF (132904967): E74-like factor 1/2/4 [K09428]
Traf4 (132905305): TNF receptor-associated factor 4 [K09848]
Bruce (132912758): baculoviral IAP repeat-containing protein 6 isoform X1 [K10586; EC 2.3.2.23]
Ecr (132914751): ecdysone receptor [K14034]
egr (132907165): eiger [K16678]
wgn (132915109): wengen [K16679]
132912804: scaffold protein salvador [K16686]
Drp1 (132910874): dynamin-1-like protein [K17065; EC 3.6.5.5]
132916426: death caspase-1 [K20008; EC 3.4.22.-]
Dronc (132911183): caspase Dronc [K20009; EC 3.4.22.-]
Eip93F (132911573): ecdysone-induced protein 93F, isoform B [K20015]
132913033: dual specificity protein phosphatase 10 [K20216; EC 3.1.3.16, 3.1.3.48]
Parp1 (132916277): poly [ADP-ribose] polymerase isoform X1 [K24070; EC 2.4.2.30]
